Clusters of the STRING functional association network
Organism: Gloeobacter violaceus PCC 7421

Protein transport by the Sec complex, and Protein carrier chaperone: secE, secG, secY, secA, glr2231
Mixed, incl. Glutamate--cysteine ligase, GCS2, and FAD-linked oxidase-like, C-terminal: gll2269, gsl2270, gsr2273, glr2275, gsr2277, gsr2278
Pigment biosynthetic process, and Isoprenoid metabolic process: hemL, gll0108, chlB, gll0283, crtE, sds, hemH, pds, chlD, gll0878, hemG, glr1104, glr1106, hemA, hemD, glr1291, glr1482, gll1712, chlI, pys, chlG, crtH, chlN, chlL, por, glr2543, cobA, chlH, gll3040, hemC, chlH-2, ycf59, hemF, hemE, hemB, chlP, chlM
Porphyrin-containing compound metabolic process: hemL, chlB, hemH, chlD, gll0878, hemG, hemA, hemD, glr1291, glr1482, gll1712, chlI, chlG, chlN, chlL, por, glr2543, cobA, chlH, gll3040, hemC, chlH-2, ycf59, hemF, hemE, hemB, chlM
Chlorophyll metabolic process: chlB, chlD, gll0878, glr1291, glr1482, chlI, chlG, chlN, chlL, por, glr2543, chlH, chlH-2, ycf59, chlM
Chlorophyll biosynthetic process: chlB, chlD, glr1482, chlI, chlG, chlN, chlL, chlH, chlH-2, chlM
Magnesium chelatase activity: chlD, chlI, chlH, chlH-2, chlM
Oxidoreductase FRHB/FDHB/HCAR-like, and Light-independent chlorophyll biosynthetic process: gll0878, glr1291, por, glr2543, ycf59
Heme biosynthetic process: hemL, hemH, hemG, hemA, hemD, cobA, gll3040, hemC, hemF, hemE, hemB
Protoporphyrinogen IX metabolic process, and Siroheme metabolic process: hemL, hemA, hemD, cobA, hemC, hemB
Protoporphyrinogen oxidase activity, and Heme biosynthesis: hemH, hemG, gll3040, hemF, hemE
Mixed, incl. Isoprenoid synthase domain superfamily, and FAD-binding domain: gll0108, gll0283, crtE, sds, pds, pys, chlP
Cobalamin biosynthetic process, and Cobalt transport protein: gll0289, gll0290, gll0291, gll0292, cobI, cobL, cobH, cobO, cobP, cobM, gll1629, cobK, cobQ, glr2052, glr2053, glr2054, glr2055, cobD, cobJ, glr2579, cobN, gll3511, cobB, cobS, glr4030, gll4193, glr4320, cobL-2
Cobalamin biosynthetic process: cobI, cobL, cobH, cobO, cobP, cobM, gll1629, cobK, cobQ, cobD, cobJ, glr2579, cobN, gll3511, cobB, cobS, gll4193, glr4320, cobL-2
Cobalamin biosynthetic process: cobI, cobL, cobH, cobM, gll1629, cobK, cobQ, cobJ, glr2579, gll4193, cobL-2
Cobalamin biosynthetic process: cobL, cobH, gll1629, cobK, cobQ, cobJ
ATP:corrinoid adenosyltransferase BtuR/CobO/CobP, and Cobalamin biosynthesis: cobO, cobP, cobD, gll3511, cobS, glr4320
Mixed, incl. Cobalt transport protein, and ABC transporter, CbiO/EcfA subunit: gll0289, gll0290, gll0291, gll0292, glr2053, glr2054, glr4030
Mixed, incl. RTX calcium-binding nonapeptide repeat, and DNA integrity scanning protein, DisA, N-terminal: gsl4133, gll4134, gll4135, gll4136, glr4139, glr4140
Mixed, incl. Dihydrokaempferol 4-reductase activity, and Sesquiterpenoid and triterpenoid biosynthesis: glr1746, glr1747, glr1748, glr1749, glr2446, glr2447, gsr2449, glr2450, glr2451, gll3896, glr3897, gll3960, gll4055, gll4056, shc, glr4058, gll4156
Mixed, incl. Sesquiterpenoid and triterpenoid biosynthesis, and Dihydrokaempferol 4-reductase activity: glr1747, glr1748, gll3960, gll4056, shc, glr4058, gll4156
Ribosomal small subunit biogenesis, and tRNA pseudouridine synthesis: ribF, gll1991, glr3488, gll3690, glr4032, glr4422
Alkaline phosphatase PhoX, and Core-binding (CB) domain: glr2446, glr2447, gsr2449, glr2450, glr2451
Mixed, incl. Methyltransferase domain 25, and Methyltransferase type 11: gll1289, glr1293, glr1294, glr1295, glr1296, gll1483, gll1625, glr1626, glr2042, gll2412, glr2413, gsl3476, gll3477, glr3478
Mixed, incl. UbiE/COQ5 methyltransferase, conserved site, and Mycolic acid cyclopropane synthetase: gll1483, glr2042, gsl3476, gll3477, glr3478
Mixed, incl. Glycosyl hydrolase-like 10, and Calcineurin-like phosphoesterase: glr1293, glr1294, glr1295, glr1296, gll2412
Mixed, incl. TAT protein transport complex, and Ami_3: glr0081, gll0522, glr0523, gsl0711, glr0965, ycf43, gsl2172, gll2173, gll2174, gll2175, gll2176, gll2177, gsr3003, gll4263
TAT protein transport complex, and Ami_3: glr0081, gll0522, gsl0711, glr0965, ycf43, gsr3003, gll4263
Mixed, incl. Band 7 domain, and Molybdopterin oxidoreductase: gll2173, gll2174, gll2175, gll2176, gll2177
Mixed, incl. Ergothioneine metabolic process, and Domain of unknown function DUF427: glr0890, gll1635, glr1637, glr1638, glr1639, gll1966, gsl1967, gll1968, glr1969, gll2242, gll2243, glr2246, glr2247, glr2248, gll2774, glr2775, glr4332
Mixed, incl. Ergothioneine metabolic process, and Carotenoid oxygenase: glr0890, gll1635, glr1637, glr1638, glr1639, glr2246, glr2247, glr2248, gll2774, glr2775, glr4332
Ergothioneine metabolic process, and Cobalamin metabolic process: gll1635, glr1637, glr1638, glr1639, glr4332
Mostly uncharacterized, incl. HAD-hyrolase-like, and Phosphomethylpyrimidine kinase: gll0777, gll0778, glr0780, gsr2640, glr2641, glr2642, gll3111, gll3112, gsl3115, gll3116, gsl3117
Mixed, incl. HAD-hyrolase-like, and Phosphomethylpyrimidine kinase: gll0777, gsr2640, glr2641, glr2642, gll3112
Mixed, incl. CBS domain, and Chromosome segregation: glr0381, glr0783, phrA, glr0785, glr1833, gsr1834, gsr1835, gll1851, gsl1852, gsl1853, gsr1856, glr1857, glr1858, glr1859, glr1860, glr1861, gll2754, gll3320, glr3321, glr3322, gsl4175, glr4182, gsr4183, glr4184, gsr4185
Mixed, incl. CBS domain, and Chromosome segregation: glr0381, glr0783, phrA, glr0785, glr1833, gsr1834, gsr1835, gll1851, gsl1852, gsl1853, gsr1856, glr1857, glr1858, glr1859, glr1860, glr1861, gll2754, glr3322, glr4182
Mixed, incl. Chromosome segregation, and Chloride transport: gll1851, gsl1852, gsl1853, gsr1856, glr1857, glr1858, glr1859, glr1860, glr1861, glr3322, glr4182
Chromosome segregation: gsr1856, glr1857, glr1858, glr1859, glr3322
CNNM, transmembrane domain, and Cryptochrome/DNA photolyase class 1, conserved site, C-terminal: glr0381, glr0783, phrA, glr0785, gll2754
Mixed, incl. Sulfur metabolism, and Nitrate import: gll0173, gll0174, gll0175, cysC, gsl0677, glr0679, gll0765, gll0771, cysK, hup, cysS, gll0956, gll0957, gll0958, gll0959, gll0960, glr0961, glr1084, nirA, nrtA, nrtB, nrtC, nrtD, narB, glr1572, glr1656, gll1785, sir, glr2071, glr2072, glr2073, glr2074, glr2075, gsr2076, gsr2077, cmpA, cmpB, cmpC, cmpD, glr2358, cysE, gll2643, gll2680, gll2765, gll3107, gll3645, gll3956, gll4257
